LOC103332837 targets
Prunus mume, PlantRegMap

Product: dehydration-responsive element-binding protein 2C
Method: promoter motif matches that lie in conserved elements or pass the FunTFBS conservation filter

Targets with a functional binding site (FunTFBS) (333):
LOC103324634, LOC103325954, LOC103334328, LOC103341348, LOC103324809, LOC103328252, LOC103334135, LOC103323193, LOC107880104, LOC103318810, LOC103327260, LOC103335598, LOC103326352, LOC103322995, LOC103342228, LOC103320517, LOC103321184, LOC103334460, LOC103336732, LOC103338652, LOC103333506, LOC107880457, LOC103331384, LOC103328458, LOC103338112,
LOC103332509, LOC103320919, LOC103340008, LOC103332660, LOC103325838, LOC103341291, LOC103325891, LOC103334106, LOC103319689, LOC103331945, LOC103334139, LOC103322880, LOC103328158, LOC103322569, LOC103331512, LOC103334220, TRNAM-CAU, LOC103338683, LOC103337355, LOC103330754, LOC103341764, LOC103341763, LOC103343110, LOC103323798, LOC103327637,
LOC103327589, LOC103331719, LOC103341497, LOC103325774, LOC103331227, LOC103320956, LOC103336594, LOC103329528, LOC103340156, LOC103328093, LOC103336759, LOC103331511, LOC103332706, LOC107881222, LOC103334520, LOC103333746, LOC103322049, LOC103327093, TRNAQ-UUG, LOC103335924, LOC103319288, LOC103331843, LOC103331215, LOC103337810, LOC107881613,
LOC103331543, LOC103329943, LOC103324010, LOC103343950, LOC103339966, LOC103338222, LOC103341202, LOC103343995, LOC103335961, LOC103320755, LOC103342292, LOC103320343, LOC103321909, LOC103337754, LOC103342112, LOC103319769, LOC103323259, LOC103341098, LOC103319400, LOC103318874, LOC103323365, LOC103326544, LOC103332309, LOC103319446, LOC103336418,
LOC107880236, LOC103341596, LOC103336118, LOC103320757, LOC103329517, LOC103335805, LOC103339965, LOC103337224, LOC103332978, LOC103321967, LOC103343538, LOC103334276, TRNAE-CUC, LOC103343570, LOC103332474, LOC103335756, LOC103320906, LOC103327940, LOC103322030, LOC103336646, LOC107880116, LOC103336654, LOC107881217, LOC103320609, LOC107881829,
LOC103332920, LOC103330823, LOC103318799, LOC103344557, LOC103333110, LOC103323019, LOC103327701, LOC103324888, LOC103326952, LOC103323134, LOC103329852, LOC103334456, LOC103341319, LOC103322747, LOC103338534, LOC103337444, LOC107880430, LOC103334495, LOC103324739, LOC103324778, LOC103337393, LOC103342216, LOC103337560, LOC103334157, LOC103320846,
LOC103338873, LOC103342596, LOC103327114, LOC103330621, LOC103323804, LOC103341735, LOC103323218, LOC103323445, LOC103341292, LOC103336982, LOC103339790, LOC103324516, LOC103341762, LOC103338709, LOC103325001, LOC103343274, LOC103327135, LOC103342333, LOC103327864, LOC103340838, LOC103332410, LOC103319505, LOC103333981, LOC103320176, LOC103331857,
LOC103318792, LOC103320339, LOC103321095, LOC103320420, LOC103332932, LOC103332163, LOC103333745, LOC103341825, LOC103322190, LOC103319864, LOC103334306, LOC103327806, LOC103323061, LOC103339189, LOC103339260, LOC103333344, LOC103330577, LOC103325004, LOC103333369, LOC107881578, LOC103341456, LOC103337786, LOC103321739, LOC103342933, LOC103334820,
LOC103336774, LOC103339882, LOC103323943, LOC103318585, LOC103331809, LOC103342311, LOC103338179, LOC103342506, LOC103331901, LOC103334146, LOC103338216, LOC103320174, LOC103338900, LOC103328722, LOC103338155, LOC103320568, LOC103332998, LOC103325642, LOC103320344, LOC103319947, LOC103330320, LOC103323767, LOC103323366, TRNAR-ACG, LOC103338987,
LOC103327251, LOC103326283, LOC103331514, LOC103331067, LOC103321880, LOC103333507, LOC107881103, LOC103332561, LOC103318678, LOC103342408, LOC103338250, LOC103343816, LOC103341290, LOC103326066, LOC103341305, TRNAR-CCU, LOC103332306, LOC103333707, LOC103330691, LOC103335597, TRNAY-GUA, LOC103318834, LOC103321501, LOC103340895, LOC103325823,
LOC103334505, LOC103338445, LOC103336516, LOC103340889, LOC103343435, LOC103319447, LOC103321461, LOC103330869, LOC103324125, LOC103339168, LOC107881239, LOC103319631, LOC103341984, LOC103337743, LOC103322192, LOC103325319, LOC103332736, LOC103343164, LOC103341486, LOC103323002, LOC107881096, LOC103337162, LOC103332042, LOC103335172, LOC103333542,
LOC103337909, LOC103322528, LOC103318986, LOC103323654, LOC103342232, LOC107881465, LOC103338997, LOC107881811, LOC107880539, LOC103324449, LOC103333075, LOC103325454, LOC103337503, LOC103324403, LOC103318656, LOC103335217, LOC103318768, LOC103344644, LOC103326799, LOC103322800, LOC103343114, LOC103342247, LOC103335191, LOC103334790, LOC103330549,
LOC103339079, LOC103333816, LOC103321188, LOC103321914, LOC103329154, LOC103329973, LOC103334648, LOC103326116, LOC103327836, LOC103341650, LOC103333549, LOC103327851, LOC103331525, LOC103321096, LOC103332699, LOC103341969, LOC103321934, LOC103321133, LOC107881745, LOC103321589, LOC103322289, LOC103325950, LOC103339589, LOC103323948, LOC103337613,
LOC103339038, LOC103323327, LOC103338302, LOC107881441, LOC103334129, LOC103331310, LOC103327543, LOC103341423

Targets with a motif in a conserved element (591):
LOC103337295, LOC103337475, LOC103321780, LOC103323147, LOC103321659, LOC103332753, LOC103322365, LOC103343210, LOC103327411, LOC103327443, LOC103323121, LOC103335214, LOC103328460, LOC103343979, LOC107880237, LOC103324363, LOC103342797, LOC103331743, LOC103320864, LOC107880774, LOC103336848, LOC103341217, LOC103339418, LOC103340524, LOC103331107,
LOC103342426, TRNAN-GUU, LOC103341436, LOC103328034, LOC103322245, LOC103344678, LOC103318617, LOC103337721, LOC103326399, LOC103320506, LOC103339007, LOC103324216, LOC103338281, LOC103327148, LOC103336429, LOC103332770, LOC103338381, LOC103336271, CP95_r008, LOC103327327, LOC103322809, LOC103334627, LOC103339339, LOC103331504, LOC103322110,
LOC103340092, LOC103330322, LOC103331760, LOC103333699, LOC103333049, LOC103326362, LOC103344598, LOC103333054, LOC103335255, LOC103328701, TRNAV-AAC, LOC103325811, LOC103338828, LOC103338050, LOC103333311, LOC103322175, LOC103340756, LOC103334131, LOC103325578, LOC103324389, LOC103328634, LOC103320106, LOC103325221, LOC103340151, LOC103324968,
LOC103342619, LOC103319865, LOC103321392, LOC103332111, LOC103326466, LOC103321343, TRNAG-GCC, LOC103320078, LOC103318669, LOC103340564, LOC103319711, LOC103337453, LOC103339428, LOC103341442, LOC103333821, LOC103320097, LOC103322046, LOC103321110, LOC103343069, LOC103333335, LOC103328690, LOC103325983, LOC103344677, LOC103322576, LOC103338690,
LOC103334426, LOC103327847, LOC103320092, LOC103339782, LOC103320992, LOC103327642, LOC103324132, LOC103324332, LOC103321440, LOC103323122, LOC103337798, LOC103330990, LOC103341555, LOC103318541, TRNAK-CUU, LOC103329873, LOC103324109, LOC103321264, LOC103331832, LOC103335962, LOC103341845, LOC103338011, LOC103324519, TRNAS-GCU, LOC103320716,
LOC103326318, LOC103320014, LOC103333791, LOC103334316, LOC103327532, TRNAT-UGU, LOC103324460, LOC107880690, LOC103337795, LOC103330854, LOC107880081, LOC103320269, LOC103342495, LOC103337840, LOC103323956, LOC103336538, LOC103324836, LOC103339433, LOC103321703, LOC103325490, LOC103324724, LOC103342221, LOC103325014, LOC107881120, LOC103324758,
LOC103339974, LOC103321492, LOC103333084, LOC103337742, LOC103341921, LOC103344224, LOC103336315, LOC103328407, LOC103338421, LOC103326281, LOC103336789, LOC103330698, LOC103326827, LOC103339958, LOC103319682, LOC103340818, LOC103324951, LOC103338984, LOC103333647, LOC103342493, LOC103322092, LOC103322876, LOC103332751, LOC103338745, LOC103318940,
LOC103344676, LOC103342581, LOC103340087, LOC103332496, LOC103335522, LOC103340519, LOC103331313, LOC103321835, LOC103322287, LOC103329393, LOC103344085, LOC103335251, LOC103337012, LOC103320874, LOC103322125, LOC103329250, LOC103341421, LOC103320340, LOC103336310, LOC103321102, LOC103336946, LOC107880128, LOC103328159, LOC103333771, LOC103334114,
LOC103323686, LOC103339672, LOC103341265, LOC103333392, LOC103329305, LOC103336084, LOC103343977, LOC103337274, LOC103328339, LOC103322884, LOC103333361, LOC103327699, LOC103335800, LOC103336319, LOC103323666, LOC103333353, LOC103329881, LOC103334326, LOC103328905, LOC103341641, LOC103336020, LOC103326829, LOC103322086, LOC103341261, LOC103344235,
LOC107881675, LOC103336856, LOC103338588, LOC103322452, LOC103326525, LOC103333665, LOC103336578, LOC103321415, LOC103337443, LOC103336070, LOC103334346, LOC103324443, LOC103328728, LOC103319708, LOC103320552, LOC103326460, LOC103323282, LOC103325238, LOC103334253, LOC103327611, LOC103333015, LOC103324074, LOC103322638, LOC103323262, LOC103341472,
LOC103330250, LOC103335988, LOC103337886, LOC107881714, LOC103341343, LOC103320006, LOC103330685, LOC103342950, LOC103323007, LOC103331007, LOC103335080, LOC103332976, LOC107881449, LOC103322256, LOC103320543, LOC103342365, LOC103330179, LOC107880281, LOC103320952, LOC103330412, LOC103333495, LOC103327700, LOC103324670, LOC103337305, LOC103325670,
LOC103340270, LOC103323608, LOC103318962, LOC103329302, LOC103331726, LOC103326254, LOC103320052, LOC103324689, LOC103339785, LOC103333598, LOC107881848, LOC103321686, LOC103341511, LOC103322841, LOC103338130, LOC103338343, LOC103329825, LOC103339698, LOC103332912, LOC103333590, LOC103344528, LOC103324364, LOC103334870, LOC103338772, LOC103335367,
LOC103331653, LOC103338767, LOC103320180, LOC103322034, LOC103321220, LOC103325357, LOC103339631, LOC103321729, LOC103329870, LOC103325208, LOC103325946, LOC103334883, LOC103331170, LOC107880480, LOC103343964, LOC103336305, LOC103337171, LOC103318618, LOC103336530, LOC103333966, LOC103343158, LOC103322552, LOC103333836, LOC103329276, LOC103326599,
LOC103337364, LOC103329329, LOC103342606, LOC103338850, LOC107880121, LOC103330359, LOC103331547, LOC103330471, LOC103327692, LOC103338349, LOC103333984, LOC103341157, LOC103329705, LOC103341602, LOC103321532, LOC103332674, LOC103320881, LOC103338444, LOC103340243, LOC103321634, LOC103336445, LOC103338743, LOC103330387, LOC103341957, LOC103335375,
LOC103332795, LOC103330642, LOC103343331, LOC103338884, LOC103340844, LOC103334920, LOC103326148, LOC103327168, LOC103329773, LOC103323234, LOC103331003, LOC103338868, LOC103321632, LOC103338355, LOC103323534, LOC103339532, LOC103324540, LOC103326193, LOC103332658, LOC103323739, LOC103331717, LOC103335743, LOC103333840, LOC103328729, LOC103322908,
LOC107880138, LOC103323995, LOC103330338, LOC103332990, LOC103318751, LOC103334776, LOC103340727, LOC103330388, LOC103343173, LOC103336827, LOC103326879, LOC103328125, LOC103320378, LOC103330092, LOC103337667, LOC103336597, LOC103331682, LOC103330556, LOC103320301, LOC103325563, LOC103341645, LOC103341120, LOC103328052, LOC103323661, TRNAW-CCA,
LOC103324970, LOC103338330, LOC107881144, LOC103343876, LOC103336638, LOC103325448, LOC103326212, LOC103319418, LOC103339984, LOC103344038, LOC103332247, LOC103339932, LOC103341328, LOC107880114, LOC103338023, LOC103325910, LOC103330997, LOC103326872, LOC103338308, LOC103328783, LOC103320611, LOC103338686, LOC103342938, LOC103327991, LOC103329871,
LOC103321715, LOC103338773, LOC103334842, LOC103330858, LOC103332074, LOC103341156, LOC103342609, LOC103332153, LOC103320488, LOC103322620, LOC103340843, LOC103339406, LOC103336258, LOC103341326, LOC103339994, LOC107881573, LOC103320023, LOC103334117, LOC103335746, LOC103318737, LOC103319844, LOC103319424, LOC103340987, LOC103329573, LOC103325250,
LOC103334587, LOC103326683, LOC103319013, LOC103326752, LOC103343491, LOC103331205, LOC103339285, LOC103339511, LOC103342169, LOC103328100, LOC103341405, LOC103321091, LOC103322031, LOC103322520, LOC103333067, LOC103340911, LOC103323858, LOC103320254, LOC103333634, LOC103324129, LOC103325828, LOC103318991, LOC103323250, LOC103329109, LOC107880348,
LOC103339989, LOC103321104, LOC103332538, TRNAP-UGG, LOC103336537, LOC103338474, LOC103324064, LOC103319657, LOC103341996, LOC103343621, LOC103333456, LOC103340856, LOC103330852, LOC103320776, LOC103335731, LOC103334483, LOC103341171, LOC103333744, LOC103342978, LOC103338425, LOC103331621, LOC103333324, TRNAL-UAA, LOC103338262, LOC103337479,
LOC103331526, LOC103338276, LOC103342171, LOC107880500, LOC103334307, LOC103332868, LOC103333976, LOC103331089, LOC103321916, LOC103338471, LOC103343607, LOC103330337, LOC103324196, LOC103326349, LOC107880445, LOC107880538, LOC103343934, LOC103324138, LOC103331392, LOC103320551, LOC103333964, LOC103328195, LOC103328042, LOC103319557, LOC103326835,
LOC103334542, LOC103330600, LOC103342411, LOC103342420, LOC103321310, LOC103327476, LOC103337696, LOC103333530, LOC103321556, LOC103331365, LOC103323486, LOC103328744, LOC103329425, LOC103342385, LOC103320989, LOC103339249, LOC103333047, LOC103339657, LOC103343172, LOC103320108, LOC103321849, LOC103341304, LOC103323265, LOC103331748, LOC103342521,
LOC103332832, LOC103334291, LOC103323251, LOC103331341, LOC103324218, LOC103324844, LOC103329781, LOC103325439, LOC103318880, LOC103332005, LOC103329779, LOC103339664, LOC103334365, LOC103335535, LOC103324953, LOC103334586, LOC103329777, LOC103330984, LOC103344585, LOC103339763, LOC103334514, LOC103326626, LOC103333051, LOC103338886, LOC103330542,
LOC103319772, LOC103342935, LOC103321517, LOC103339314, LOC103341266, LOC103340442, LOC103337836, LOC103334700, LOC103336658, LOC103340978, rpoC2, LOC103334487, LOC103318736, LOC103339369, LOC103320789, LOC103331804
